ecModel_batch_improved (Yeast-Species-GEMs, ec_Naumovozyma_castellii_GEM): C5-Branched dibasic acid metabolism
Organism: Naumovozyma castellii
11 reactions and 4 genes.

reaction | equation | compartment | EC | gene rule | PMID
arm_r_0016: 2-aceto-2-hydroxybutanoate synthase (arm) | 2-oxobutanoate + H+ + pyruvate → pmet_r_0016 | mitochondrion | - | (G0VDA9_NAUCC and NCAS0F01500 [G0VGL3_NAUCC]) or (G0VDA9_NAUCC and NCAS0A04320 [G0V698_NAUCC]) or NCAS0F01500 [G0VGL3_NAUCC] or NCAS0A04320 [G0V698_NAUCC] | -
r_0016No1: 2-aceto-2-hydroxybutanoate synthase (No1) | pmet_r_0016 [mitochondrion] + 1.7253e-05 prot_G0VDA9 [cytoplasm] + 1.7253e-05 prot_G0VGL3 [cytoplasm] → (S)-2-acetyl-2-hydroxybutanoate [mitochondrion] + CO2 [mitochondrion] | several | - | G0VDA9_NAUCC and NCAS0F01500 [G0VGL3_NAUCC] | -
r_0016No2: 2-aceto-2-hydroxybutanoate synthase (No2) | pmet_r_0016 [mitochondrion] + 1.7253e-05 prot_G0VDA9 [cytoplasm] + 1.7253e-05 prot_G0V698 [cytoplasm] → (S)-2-acetyl-2-hydroxybutanoate [mitochondrion] + CO2 [mitochondrion] | several | - | G0VDA9_NAUCC and NCAS0A04320 [G0V698_NAUCC] | -
r_0016No3: 2-aceto-2-hydroxybutanoate synthase (No3) | pmet_r_0016 [mitochondrion] + 1.7253e-05 prot_G0VGL3 [cytoplasm] → (S)-2-acetyl-2-hydroxybutanoate [mitochondrion] + CO2 [mitochondrion] | several | - | NCAS0F01500 [G0VGL3_NAUCC] | -
r_0016No4: 2-aceto-2-hydroxybutanoate synthase (No4) | pmet_r_0016 [mitochondrion] + 1.7253e-05 prot_G0V698 [cytoplasm] → (S)-2-acetyl-2-hydroxybutanoate [mitochondrion] + CO2 [mitochondrion] | several | - | NCAS0A04320 [G0V698_NAUCC] | -
r_0061No1: 3-isopropylmalate dehydrogenase (No1) | (2R,3S)-3-isopropylmalate + NAD + 3.0694e-05 prot_G0VDB5 → (2S)-2-isopropyl-3-oxosuccinate + H+ + NADH | cytoplasm | - | G0VDB5_NAUCC | -
arm_r_0097: acetolactate synthase (arm) | H+ + 2 pyruvate → pmet_r_0097 | mitochondrion | - | (G0VDA9_NAUCC and NCAS0F01500 [G0VGL3_NAUCC]) or (G0VDA9_NAUCC and NCAS0A04320 [G0V698_NAUCC]) or NCAS0F01500 [G0VGL3_NAUCC] or NCAS0A04320 [G0V698_NAUCC] | -
r_0097No1: acetolactate synthase (No1) | 3.4507e-05 prot_G0VDA9 [cytoplasm] + 3.4507e-05 prot_G0VGL3 [cytoplasm] + pmet_r_0097 [mitochondrion] → 2-acetyllactic acid [mitochondrion] + CO2 [mitochondrion] | several | - | G0VDA9_NAUCC and NCAS0F01500 [G0VGL3_NAUCC] | -
r_0097No2: acetolactate synthase (No2) | 3.4507e-05 prot_G0VDA9 [cytoplasm] + 3.4507e-05 prot_G0V698 [cytoplasm] + pmet_r_0097 [mitochondrion] → 2-acetyllactic acid [mitochondrion] + CO2 [mitochondrion] | several | - | G0VDA9_NAUCC and NCAS0A04320 [G0V698_NAUCC] | -
r_0097No3: acetolactate synthase (No3) | 3.4507e-05 prot_G0VGL3 [cytoplasm] + pmet_r_0097 [mitochondrion] → 2-acetyllactic acid [mitochondrion] + CO2 [mitochondrion] | several | - | NCAS0F01500 [G0VGL3_NAUCC] | -
r_0097No4: acetolactate synthase (No4) | 3.4507e-05 prot_G0V698 [cytoplasm] + pmet_r_0097 [mitochondrion] → 2-acetyllactic acid [mitochondrion] + CO2 [mitochondrion] | several | - | NCAS0A04320 [G0V698_NAUCC] | -

Genes: G0VDA9_NAUCC, NCAS0F01500, NCAS0A04320, G0VDB5_NAUCC